A KEGG organism pathway
Organism: Scyliorhinus canicula (smaller spotted catshark) (Eukaryotes > Animals > other Vertebrates > Cartilaginous fishes)
Genes are placed on KEGG's reference pathway by orthology. The organism may not use every step.

Reactions
- Lactosylceramide => Globotriaosylceramide. UDP-D-galactose + Lactosylceramide <=> UDP + Globotriaosylceramide (R05960, EC 2.4.1.228). Catalysed by lactosylceramide 4-alpha-galactosyltransferase: 119955325.
- Lactosylceramide => iGb3-Cer. UDP-D-galactose + Lactosylceramide <=> UDP + iGb3-Cer (R11320, EC 2.4.1.87). Catalysed by alpha-1,3-galactosyltransferase 2: 119979618.
- Globotriaosylceramide => Lactosylceramide. H2O + Globotriaosylceramide <=> D-Galactose + Lactosylceramide (R05961, EC 3.2.1.22). Catalysed by alpha-galactosidase: gla (119951959).
- Globoside => Globotriaosylceramide. H2O + Globoside <=> N-Acetyl-D-galactosamine + Globotriaosylceramide (R05963, EC 3.2.1.52). Catalysed by hexosaminidase: hexb (119970596).
- (Gal)4 (GalNAc)1 (Glc)1 (GlcNAc)1 (Cer)1 => (Gal)4 (GalNAc)1 (Glc)1 (GlcNAc)1 (LFuc)1 (Cer)1. GDP-L-fucose + G00103 <=> GDP + G00104 (R05904, EC 2.4.1.152). Catalysed by 4-galactosyl-N-acetylglucosaminide 3-alpha-L-fucosyltransferase: 119967266, 119967268, 119967269.
- Galactosylgloboside => Monosialylgalactosylgloboside. CMP-N-acetylneuraminate + Galactosylgloboside <=> CMP + Monosialylgalactosylgloboside (R05967, EC 2.4.3.2). Catalysed by beta-galactoside alpha-2,3-sialyltransferase (sialyltransferase 4A): 119972307; beta-galactoside alpha-2,3-sialyltransferase (sialyltransferase 4B): st3gal8 (119969771), st3gal2 (119971503).
- Monosialylgalactosylgloboside => V3(NeuAc)2-Gb5Cer. Monosialylgalactosylgloboside + CMP-N-acetylneuraminate <=> V3(NeuAc)2-Gb5Cer + CMP (R13175, EC 2.4.3.8). Catalysed by alpha-N-acetylneuraminate alpha-2,8-sialyltransferase (sialyltransferase 8A): st8sia1 (119973274).
- Galactosylgloboside => Globo-H. GDP-L-fucose + Galactosylgloboside <=> GDP + Globo-H (R05968, EC 2.4.1.69). Catalysed by galactoside 2-L-fucosyltransferase 1/2: 119954556, 119973811.
- Forssman antigen => Globoside. H2O + Forssman antigen <=> N-Acetyl-D-galactosamine + Globoside (R05966, EC 3.2.1.49). Catalysed by alpha-N-acetylgalactosaminidase: naga (119956309), 119978577.
- Globoside => IV4-alpha-Gal-Gb4Cer. UDP-D-galactose + Globoside <=> UDP + IV4-alpha-Gal-Gb4Cer (R11376, EC 2.4.1.228). Catalysed by lactosylceramide 4-alpha-galactosyltransferase: 119955325.
- NORint => NOR2 antigen. UDP-D-galactose + NORint <=> UDP + NOR2 antigen (R11377, EC 2.4.1.228). Catalysed by lactosylceramide 4-alpha-galactosyltransferase: 119955325.

Name of this pathway: Glycosphingolipid biosynthesis - globo and isoglobo series - Scyliorhinus canicula (smaller spotted catshark)
KEGG pathway scau00603
Class: Metabolism > Glycan biosynthesis and metabolism
